L-proline degradation into L-glutamate in Hypholoma sublateritium FD-334 SS-4

Class: Amino-acid degradation. Proteins placed by automatic annotation (unreviewed entries).

Sub-pathway: L-glutamate from L-proline
Step 2 of 2: L-glutamate gamma-semialdehyde dehydrogenase (EC 1.2.1.88). Genes: HYPSUDRAFT_205933 (A0A0D2PBR4)
  L-glutamate 5-semialdehyde + NAD(+) + H2O = L-glutamate + NADH + 2 H(+) [RHEA:30235]
